EIF5A hypusination in Penicillium italicum

Class: Protein modification. Proteins placed by automatic annotation (unreviewed entries).

Member: deoxyhypusine monooxygenase (EC 1.14.99.29). Genes: LIA1 (PITC_007810, A0A0A2KFI3)
  [eIF5A protein]-deoxyhypusine + AH2 + O2 = [eIF5A protein]-hypusine + A + H2O [RHEA:14101]
